Pathway: Glycerophospholipid metabolism - Sodalis praecaptivus
KEGG pathway sod00564
Organism: Sodalis praecaptivus (Prokaryotes > Bacteria > Enterobacteria > Sodalis)
Genes are placed on KEGG's reference pathway by orthology. The organism may not use every step.
Class: Metabolism > Lipid metabolism

[Phosphatidylethanolamine (PE) biosynthesis, PA => PS => PE (module M00093, complete in this genome)]
1. Phosphatidate => CDP-diacylglycerol. CTP + Phosphatidate <=> Diphosphate + CDP-diacylglycerol (R01799, EC 2.7.7.41). Catalysed by phosphatidate cytidylyltransferase: cdsA (Sant_0902).
2. CDP-diacylglycerol => Phosphatidylserine. CDP-diacylglycerol + L-Serine <=> CMP + Phosphatidylserine (R01800, EC 2.7.8.8). Catalysed by CDP-diacylglycerol---serine O-phosphatidyltransferase: pssA (Sant_0935).
3. Phosphatidylserine => Phosphatidylethanolamine. Phosphatidylserine <=> Phosphatidylethanolamine + CO2 (R02055, EC 4.1.1.65). Catalysed by phosphatidylserine decarboxylase: psd (Sant_3541).

[Further reactions]
* 1,2-Diacyl-sn-glycerol => Phosphatidate. ATP + 1,2-Diacyl-sn-glycerol <=> ADP + Phosphatidate (R02240, EC 2.7.1.107). Catalysed by diacylglycerol kinase (ATP): dgkA (Sant_3561).
* Phosphatidylcholine => 1-Acyl-sn-glycero-3-phosphocholine. Phosphatidylcholine + H2O <=> 1-Acyl-sn-glycero-3-phosphocholine + Fatty acid (R01315, EC 3.1.1.4). Catalysed by phospholipase A1/A2: pldA (Sant_0339).
* Phosphatidylcholine => 2-Acyl-sn-glycero-3-phosphocholine. Phosphatidylcholine + H2O <=> 2-Acyl-sn-glycero-3-phosphocholine + Fatty acid (R01316, EC 3.1.1.32). Catalysed by phospholipase A1/A2: pldA.
* sn-Glycero-3-phosphocholine => sn-Glycerol 3-phosphate + Choline. sn-Glycero-3-phosphocholine + H2O <=> Choline + sn-Glycerol 3-phosphate (R01030, EC 3.1.4.46). Catalysed by glycerophosphoryl diester phosphodiesterase: ugpQ (Sant_0239).
* sn-Glycerol 3-phosphate <=> Glycerone phosphate. sn-Glycerol 3-phosphate + NAD+ <=> Glycerone phosphate + NADH + H+ (R00842, EC 1.1.1.94). Catalysed by glycerol-3-phosphate dehydrogenase (NAD(P)+): gpsA (Sant_3994).
* 1-Acyl-sn-glycerol 3-phosphate => Phosphatidate. Phosphatidate + CoA <=> 1-Acyl-sn-glycerol 3-phosphate + Acyl-CoA (R02241, EC 2.3.1.51). Catalysed by 1-acyl-sn-glycerol-3-phosphate acyltransferase: plsC (Sant_3596).
* sn-Glycerol 3-phosphate <=> Glycerone phosphate. sn-Glycerol 3-phosphate + NADP+ <=> Glycerone phosphate + NADPH + H+ (R00844, EC 1.1.1.94). Catalysed by glycerol-3-phosphate dehydrogenase (NAD(P)+): gpsA.
* sn-Glycerol 3-phosphate <=> Glycerone phosphate. sn-Glycerol 3-phosphate + FAD <=> Glycerone phosphate + FADH2 (R00848, EC 1.1.5.3). Catalysed by glycerol-3-phosphate dehydrogenase: glpD (Sant_0355), Sant_3731.
* sn-Glycerol 3-phosphate => 1-Acyl-sn-glycerol 3-phosphate. sn-Glycerol 3-phosphate + Acyl-CoA <=> 1-Acyl-sn-glycerol 3-phosphate + CoA (R00851, EC 2.3.1.15). Catalysed by glycerol-3-phosphate O-acyltransferase: plsB (Sant_3877).
* sn-Glycerol 3-phosphate => 1-Acyl-sn-glycerol 3-phosphate. Acyl phosphate + sn-Glycerol 3-phosphate <=> 1-Acyl-sn-glycerol 3-phosphate + Orthophosphate (R12241, EC 2.3.1.275). Catalysed by acyl phosphate:glycerol-3-phosphate acyltransferase: ygiH (Sant_3623).
* Phosphatidylserine => 2-Acyl-sn-glycero-3-phosphoserine. Phosphatidylserine + H2O <=> 2-Acyl-sn-glycero-3-phosphoserine + Fatty acid (R04034, EC 3.1.1.32). Catalysed by phospholipase A1/A2: pldA.
* Phosphatidylethanolamine => 1-Acyl-sn-glycero-3-phosphoethanolamine. Phosphatidylethanolamine + H2O <=> 1-Acyl-sn-glycero-3-phosphoethanolamine + Fatty acid (R02053, EC 3.1.1.4). Catalysed by phospholipase A1/A2: pldA.
* sn-Glycero-3-phosphoethanolamine => Ethanolamine + sn-Glycerol 3-phosphate. sn-Glycero-3-phosphoethanolamine + H2O <=> Ethanolamine + sn-Glycerol 3-phosphate (R01470, EC 3.1.4.46). Catalysed by glycerophosphoryl diester phosphodiesterase: ugpQ.
* Phosphatidylethanolamine => 2-Acyl-sn-glycero-3-phosphoethanolamine. Phosphatidylethanolamine + H2O <=> 2-Acyl-sn-glycero-3-phosphoethanolamine + Fatty acid (R02054, EC 3.1.1.32). Catalysed by phospholipase A1/A2: pldA.
* 2-Acyl-sn-glycero-3-phosphoethanolamine => Phosphatidylethanolamine. Acyl-[acyl-carrier protein] + 2-Acyl-sn-glycero-3-phosphoethanolamine <=> Acyl-carrier protein + Phosphatidylethanolamine (R04864, EC 2.3.1.40). Catalysed by acyl-[acyl-carrier-protein]-phospholipid O-acyltransferase / long-chain-fatty-acid--[acyl-carrier-protein] ligase: Sant_0846.
* CDP-diacylglycerol => Phosphatidate. CDP-diacylglycerol + H2O <=> CMP + Phosphatidate (R01797, EC 3.6.1.26). Catalysed by CDP-diacylglycerol pyrophosphatase: cdh (Sant_0186).
* CDP-diacylglycerol => Phosphatidylglycerophosphate. CDP-diacylglycerol + sn-Glycerol 3-phosphate <=> CMP + Phosphatidylglycerophosphate (R01801, EC 2.7.8.5). Catalysed by CDP-diacylglycerol---glycerol-3-phosphate 3-phosphatidyltransferase: pgsA (Sant_2558).
* Phosphatidylglycerophosphate => Phosphatidylglycerol. Phosphatidylglycerophosphate + H2O <=> Phosphatidylglycerol + Orthophosphate (R02029, EC 3.1.3.27). Catalysed by phosphatidylglycerophosphatase A: pgpA (Sant_3019); phosphatidylglycerophosphatase B: pgpB (Sant_1872); phosphatidylglycerophosphatase C: Sant_1109.
* Phosphatidylglycerol => Cardiolipin. 2 Phosphatidylglycerol <=> Cardiolipin + Glycerol (R07390, EC 2.7.8.-). Catalysed by cardiolipin synthase A/B: cls (Sant_1841), ybhO (Sant_0576).
* Phosphatidylglycerol => Cardiolipin. Phosphatidylglycerol + Phosphatidylethanolamine <=> Cardiolipin + Ethanolamine (R11062, EC 2.7.8.-). Catalysed by cardiolipin synthase C: Sant_1004.

[Other genes on the map]
* pldB (Sant_0342): Lysophospholipase L2 [K01048; EC 3.1.1.5]

[Modules complete in this genome]
* Phosphatidylethanolamine (PE) biosynthesis, PA => PS => PE (M00093)
